NAD(+) biosynthesis in Prauserella marina

Class: Cofactor biosynthesis. Proteins placed by automatic annotation (unreviewed entries).

Sub-pathway: iminoaspartate from L-aspartate (oxidase route)
Step 1 of 1: L-aspartate oxidase (EC 1.4.3.16). Genes: SAMN05421630_102615 (A0A1G6MN33)
  L-aspartate + O2 = iminosuccinate + H2O2 [RHEA:25876]

Sub-pathway: nicotinate D-ribonucleotide from nicotinate
Step 1 of 1: nicotinate phosphoribosyltransferase (EC 6.3.4.21). Genes: SAMN05421630_107108 (A0A222VV33)
  5-phospho-alpha-D-ribose 1-diphosphate + nicotinate + ATP + H2O = nicotinate beta-D-ribonucleotide + ADP + phosphate + diphosphate [RHEA:36163]

Sub-pathway: quinolinate from L-kynurenine
Step 1 of 3: kynurenine 3-monooxygenase (EC 1.14.13.9). Genes: kmo (SAMN05421630_105228, A0A222VQW5)
  L-kynurenine + NADPH + O2 + H(+) = 3-hydroxy-L-kynurenine + NADP(+) + H2O [RHEA:20545]
Step 2 of 3: kynureninase (EC 3.7.1.3). Genes: kynU (SAMN05421630_105229, A0A1G6RE63)
  L-kynurenine + H2O = anthranilate + L-alanine + H(+) [RHEA:16813]
  3-hydroxy-L-kynurenine + H2O = 3-hydroxyanthranilate + L-alanine + H(+) [RHEA:25143]
Step 3 of 3: 3-hydroxyanthranilate 3,4-dioxygenase (EC 1.13.11.6). Genes: nbaC (SAMN05421630_105403, A0A222VR59)
  3-hydroxyanthranilate + O2 = (2Z,4Z)-2-amino-3-carboxymuconate 6-semialdehyde [RHEA:17953]

Sub-pathway: nicotinate D-ribonucleotide from quinolinate
Step 1 of 1: nicotinate-nucleotide diphosphorylase (carboxylating) (EC 2.4.2.19). Genes: SAMN05421630_102616 (A0A1G6MN92)
  nicotinate beta-D-ribonucleotide + CO2 + diphosphate = quinolinate + 5-phospho-alpha-D-ribose 1-diphosphate + 2 H(+) [RHEA:12733]

Sub-pathway: deamido-NAD(+) from nicotinate D-ribonucleotide
Step 1 of 1: nicotinate-nucleotide adenylyltransferase (EC 2.7.7.18). Genes: nadD (SAMN05421630_101139, A0A1G6I951)
  nicotinate beta-D-ribonucleotide + ATP + H(+) = deamido-NAD(+) + diphosphate [RHEA:22860]

Sub-pathway: NAD(+) from deamido-NAD(+) (L-Gln route)
Step 1 of 1: NAD(+) synthase (glutamine-hydrolyzing) (EC 6.3.5.1). Genes: nadE (SAMN05421630_1188, A0A222VKF7)
  deamido-NAD(+) + L-glutamine + ATP + H2O = L-glutamate + AMP + diphosphate + NAD(+) + H(+) [RHEA:24384]

Not placed at a step:
Other members. Genes: SAMN05421630_102614 (A0A222VLZ9)
